Organism: Epilithonimonas bovis DSM 19482. Proteins placed by automatic annotation (unreviewed entries).

Sub-pathway: CoA from (R)-pantothenate
Step 1 of 5: pantothenate kinase (EC 2.7.1.33). Genes: coaX (SAMN05660493_00083, A0A1U7PPA2)
  (R)-pantothenate + ATP = (R)-4'-phosphopantothenate + ADP + H(+) [RHEA:16373]
Step 3 of 5: phosphopantothenoylcysteine decarboxylase (EC 4.1.1.36); phosphopantothenate--cysteine ligase (CTP) (EC 6.3.2.5). Genes: coaBC (SAMN05660493_00091, A0A1U7PSC4)
  N-[(R)-4-phosphopantothenoyl]-L-cysteine + H(+) = (R)-4'-phosphopantetheine + CO2 [RHEA:16793]
  (R)-4'-phosphopantothenate + L-cysteine + CTP = N-[(R)-4-phosphopantothenoyl]-L-cysteine + CMP + diphosphate + H(+) [RHEA:19397]
Step 4 of 5: pantetheine-phosphate adenylyltransferase (EC 2.7.7.3). Genes: coaD (SAMN05660493_01302, A0A1U7PXA9)
  (R)-4'-phosphopantetheine + ATP + H(+) = 3'-dephospho-CoA + diphosphate [RHEA:19801]
Step 5 of 5: dephospho-CoA kinase (EC 2.7.1.24). Genes: coaE (SAMN05660493_01858, A0A1U7PW83)
  3'-dephospho-CoA + ATP = ADP + CoA + H(+) [RHEA:18245]

Pathway: coenzyme A biosynthesis (cofactor biosynthesis) in Epilithonimonas bovis DSM 19482.
